Clusters of the STRING functional association network
Organism: Oryza sativa Japonica Group

Mixed, incl. ABA/WDS induced protein, and Salicylic acid biosynthetic process: A0A0P0Y4W2, Q2QZV8_ORYSJ, prx134, Q5ZB74_ORYSJ, Q7XJY1_ORYSJ
Mostly uncharacterized, incl. Strigolactone metabolic process, and NACHT domain: A0A0P0WQ47, Q0E405_ORYSJ, Q10KW1_ORYSJ, Q2QRN5_ORYSJ, OJ1414_E05.9, Q5N8J5_ORYSJ, EXPB18, Q5WMM8_ORYSJ, Q5ZE77_ORYSJ, Q6H6L9_ORYSJ, Q84T83_ORYSJ, Q8H574_ORYSJ, Q8LIF5_ORYSJ, Q8RZP7_ORYSJ, Q94HA3_ORYSJ
Mixed, incl. Major pollen allergen Lol pI, and Hydrophobic seed protein domain: Q0E405_ORYSJ, Q10KW1_ORYSJ, Q2QRN5_ORYSJ, EXPB18, Q6H6L9_ORYSJ, Q8H574_ORYSJ, Q8LIF5_ORYSJ, Q94HA3_ORYSJ
Mixed, incl. PXA domain, and CD28 co-stimulation: A0A0P0X648, A0A0P0XB84, Q0D3L1_ORYSJ, Q0IU30_ORYSJ, Q0IUF9_ORYSJ, Q69PR8_ORYSJ, Q6ZL03_ORYSJ, Q7XVH6_ORYSJ, DPK3, Q8RUE8_ORYSJ
Mixed, incl. Strigolactone metabolic process, and NACHT domain: A0A0P0WQ47, Q5N8J5_ORYSJ, Q5WMM8_ORYSJ, Q5ZE77_ORYSJ, Q8RZP7_ORYSJ
Mixed, incl. PXA domain, and CD28 co-stimulation: A0A0P0XB84, Q0D3L1_ORYSJ, Q0IUF9_ORYSJ, DPK3, Q8RUE8_ORYSJ
Mixed, incl. Protein desumoylation, and Potassium transporter: A0A0N7KII6, A0A0N7KKV9, A0A0N7KLF8, A0A0P0UXP1, A0A0P0V2D3, A0A0P0V7Z8, A0A0P0V9X0, A0A0P0VJ49, A0A0P0VM85, A0A0P0VMZ7, A0A0P0VNJ1, A0A0P0VS01, A0A0P0VZG9, A0A0P0WFC2, A0A0P0WFK8, A0A0P0WFR8, A0A0P0WJ34, A0A0P0WJV9, A0A0P0WS70, A0A0P0X6U4, A0A0P0XAT5, A0A0P0XKB7, A0A0P0XSV6, A0A0P0XTY1, A0A0P0XU52, A0A0P0XVZ8, A0A0P0Y009, A0A0P0Y015, A0A0P0Y820, A0A0P0YC88, NIP1-3, Q0JCJ0_ORYSJ, Q0JHI8_ORYSJ, Q10LL2_ORYSJ, Q2QWN0_ORYSJ, Q5JNF8_ORYSJ, Q5VRY2_ORYSJ, HAK3, Q651Y0_ORYSJ, Q65XA5_ORYSJ, Q67VX6_ORYSJ, HAK22, HAK4, Q7EY22_ORYSJ, Q7EY28_ORYSJ, Q7F186_ORYSJ, Q7XAM1_ORYSJ, Q7XDG4_ORYSJ, HAK16, HAK7, Q8H5A1_ORYSJ, Q8H5A4_ORYSJ, P0617C02.132, HAK2, TIP1-2, PIP1-3
Protein desumoylation, and Potassium transporter: A0A0N7KII6, A0A0N7KKV9, A0A0N7KLF8, A0A0P0UXP1, A0A0P0V2D3, A0A0P0V7Z8, A0A0P0V9X0, A0A0P0VJ49, A0A0P0VM85, A0A0P0VNJ1, A0A0P0VS01, A0A0P0VZG9, A0A0P0WFC2, A0A0P0WFR8, A0A0P0WJ34, A0A0P0WJV9, A0A0P0X6U4, A0A0P0XAT5, A0A0P0XSV6, A0A0P0XU52, A0A0P0XVZ8, A0A0P0Y009, A0A0P0Y015, A0A0P0Y820, A0A0P0YC88, NIP1-3, Q0JCJ0_ORYSJ, Q0JHI8_ORYSJ, Q10LL2_ORYSJ, Q2QWN0_ORYSJ, Q5JNF8_ORYSJ, Q5VRY2_ORYSJ, HAK3, Q651Y0_ORYSJ, Q67VX6_ORYSJ, HAK22, HAK4, Q7EY22_ORYSJ, Q7EY28_ORYSJ, Q7F186_ORYSJ, Q7XAM1_ORYSJ, Q7XDG4_ORYSJ, HAK16, HAK7, Q8H5A1_ORYSJ, Q8H5A4_ORYSJ, P0617C02.132, HAK2, TIP1-2, PIP1-3
Protein desumoylation, and Potassium transporter: A0A0N7KKV9, A0A0N7KLF8, A0A0P0UXP1, A0A0P0V2D3, A0A0P0V7Z8, A0A0P0VJ49, A0A0P0VM85, A0A0P0VNJ1, A0A0P0VS01, A0A0P0VZG9, A0A0P0WFC2, A0A0P0WFR8, A0A0P0WJ34, A0A0P0WJV9, A0A0P0X6U4, A0A0P0XAT5, A0A0P0XU52, A0A0P0XVZ8, A0A0P0Y009, A0A0P0Y015, Q0JCJ0_ORYSJ, Q0JHI8_ORYSJ, Q10LL2_ORYSJ, Q2QWN0_ORYSJ, Q5JNF8_ORYSJ, Q5VRY2_ORYSJ, HAK3, Q651Y0_ORYSJ, Q67VX6_ORYSJ, HAK22, HAK4, Q7EY22_ORYSJ, Q7EY28_ORYSJ, Q7F186_ORYSJ, Q7XAM1_ORYSJ, Q7XDG4_ORYSJ, HAK16, HAK7, Q8H5A1_ORYSJ, Q8H5A4_ORYSJ, P0617C02.132, HAK2
Protein desumoylation, and Potassium transporter: A0A0N7KKV9, A0A0N7KLF8, A0A0P0UXP1, A0A0P0V2D3, A0A0P0V7Z8, A0A0P0VM85, A0A0P0VNJ1, A0A0P0VS01, A0A0P0VZG9, A0A0P0WFC2, A0A0P0WFR8, A0A0P0WJ34, A0A0P0WJV9, A0A0P0X6U4, A0A0P0XAT5, A0A0P0XU52, A0A0P0XVZ8, A0A0P0Y009, A0A0P0Y015, Q0JCJ0_ORYSJ, Q0JHI8_ORYSJ, Q10LL2_ORYSJ, Q2QWN0_ORYSJ, Q5JNF8_ORYSJ, Q5VRY2_ORYSJ, HAK3, Q651Y0_ORYSJ, Q67VX6_ORYSJ, HAK22, HAK4, Q7F186_ORYSJ, Q7XDG4_ORYSJ, HAK16, HAK7, Q8H5A4_ORYSJ, HAK2
Protein desumoylation, and Potassium transporter: A0A0N7KKV9, A0A0P0UXP1, A0A0P0V2D3, A0A0P0V7Z8, A0A0P0VM85, A0A0P0VNJ1, A0A0P0VZG9, A0A0P0WFC2, A0A0P0WJ34, A0A0P0WJV9, A0A0P0X6U4, A0A0P0XAT5, A0A0P0XVZ8, A0A0P0Y009, A0A0P0Y015, Q0JCJ0_ORYSJ, Q0JHI8_ORYSJ, Q10LL2_ORYSJ, Q2QWN0_ORYSJ, Q5JNF8_ORYSJ, Q5VRY2_ORYSJ, HAK3, Q651Y0_ORYSJ, Q67VX6_ORYSJ, Q7F186_ORYSJ, Q7XDG4_ORYSJ, HAK16, HAK7, Q8H5A4_ORYSJ, HAK2
Mixed, incl. Protein desumoylation, and RNA exonuclease 4, DEDDh 3-5 exonuclease domain: A0A0N7KKV9, A0A0P0UXP1, A0A0P0V2D3, A0A0P0V7Z8, A0A0P0VM85, A0A0P0VNJ1, A0A0P0VZG9, A0A0P0WFC2, A0A0P0WJ34, A0A0P0X6U4, A0A0P0XAT5, A0A0P0XVZ8, A0A0P0Y009, A0A0P0Y015, Q0JCJ0_ORYSJ, Q10LL2_ORYSJ, Q2QWN0_ORYSJ, Q5JNF8_ORYSJ, Q5VRY2_ORYSJ, HAK3, Q651Y0_ORYSJ, Q67VX6_ORYSJ, Q7F186_ORYSJ, Q7XDG4_ORYSJ, HAK2
Protein desumoylation, and RNA exonuclease 4, DEDDh 3-5 exonuclease domain: A0A0N7KKV9, A0A0P0UXP1, A0A0P0V2D3, A0A0P0V7Z8, A0A0P0VM85, A0A0P0VNJ1, A0A0P0VZG9, A0A0P0WFC2, A0A0P0WJ34, A0A0P0XAT5, A0A0P0XVZ8, A0A0P0Y009, Q0JCJ0_ORYSJ, Q2QWN0_ORYSJ, Q5JNF8_ORYSJ, Q5VRY2_ORYSJ, Q651Y0_ORYSJ, Q67VX6_ORYSJ, Q7F186_ORYSJ, Q7XDG4_ORYSJ
Protein desumoylation, and RNA exonuclease 4, DEDDh 3-5 exonuclease domain: A0A0N7KKV9, A0A0P0V2D3, A0A0P0VM85, A0A0P0VNJ1, A0A0P0WFC2, A0A0P0WJ34, A0A0P0XVZ8, Q0JCJ0_ORYSJ, Q2QWN0_ORYSJ, Q5JNF8_ORYSJ, Q5VRY2_ORYSJ, Q651Y0_ORYSJ, Q67VX6_ORYSJ, Q7F186_ORYSJ, Q7XDG4_ORYSJ
Mixed, incl. RNA exonuclease 4, DEDDh 3-5 exonuclease domain, and Cleavage in ITS2 between 5.8S rRNA and LSU-rRNA of tricistronic rRNA transcript (SSU-rRNA, 5.8S rRNA, LSU-rRNA): A0A0P0V2D3, A0A0P0VM85, A0A0P0VNJ1, Q0JCJ0_ORYSJ, Q2QWN0_ORYSJ, Q5JNF8_ORYSJ, Q5VRY2_ORYSJ, Q651Y0_ORYSJ, Q7F186_ORYSJ, Q7XDG4_ORYSJ
Mixed, incl. Rix1 complex, and RNA exonuclease 4, DEDDh 3-5 exonuclease domain: Q0JCJ0_ORYSJ, Q2QWN0_ORYSJ, Q5VRY2_ORYSJ, Q651Y0_ORYSJ, Q7F186_ORYSJ
Passive transport by Aquaporins, and deSUMOylase activity: A0A0N7KII6, A0A0P0V9X0, A0A0P0XSV6, A0A0P0Y820, A0A0P0YC88, NIP1-3, TIP1-2, PIP1-3
Mixed, incl. BURP domain-containing protein, and Promoter-specific chromatin binding: A0A0P0V3F8, A0A0P0V5T7, A3AN94_ORYSJ, B9F9H7_ORYSJ, BURP17
Mixed, incl. SAWADEE domain, and Exine: A0A0N7KKP7, Q0JH26_ORYSJ, Q2QYD1_ORYSJ, Q53NP5_ORYSJ, Q6K898_ORYSJ
Alpha-Amylase Inhibitors (AAI), Lipid Transfer (LT) and Seed Storage (SS) Protein, and Response to steroid hormone: A0A0P0VZY5, A0A0P0W3S3, A0A0P0WUY5, A0A0P0X5R4, Q6YZQ8_ORYSJ
Protein EXORDIUM-like, and Positive regulation of response to water deprivation: A0A0P0Y7I2, Q0DI26_ORYSJ, Q67W03_ORYSJ, Q67X78_ORYSJ, Q6Z677_ORYSJ, Q6Z681_ORYSJ, Q8RU89_ORYSJ
Mixed, incl. Integrase, catalytic core, and Reverse transcriptase domain: A0A0N7KDE1, A0A0N7KKH0, A0A0N7KQP6, A0A0N7KTK3, A0A0P0UYZ2, A0A0P0VJN6, A0A0P0W0C5, A0A0P0W1C4, A0A0P0W7K0, A0A0P0W8Q2, A0A0P0WGF1, A0A0P0WX53, A0A0P0XDW3, A0A0P0XDX2, A0A0P0XGV8, A0A0P0Y6D9, A0A0P0Y8T5, A0A0P0YAF4, A0A0P0YB17, Q0JAE0_ORYSJ, Q2QZT5_ORYSJ, Q2R072_ORYSJ, Q5VRH6_ORYSJ
Mixed, incl. Integrase, catalytic core, and Reverse transcriptase/retrotransposon-derived protein, RNase H-like domain: A0A0N7KDE1, A0A0N7KQP6, A0A0N7KTK3, A0A0P0UYZ2, A0A0P0VJN6, A0A0P0W0C5, A0A0P0W8Q2, A0A0P0WGF1, A0A0P0XDW3, A0A0P0XDX2, A0A0P0XGV8, A0A0P0Y6D9, A0A0P0Y8T5, A0A0P0YAF4, A0A0P0YB17, Q0JAE0_ORYSJ
Mixed, incl. Integrase, catalytic core, and Reverse transcriptase/retrotransposon-derived protein, RNase H-like domain: A0A0N7KDE1, A0A0N7KQP6, A0A0N7KTK3, A0A0P0VJN6, A0A0P0W0C5, A0A0P0WGF1, A0A0P0XDW3, A0A0P0XDX2, A0A0P0XGV8, A0A0P0Y8T5, Q0JAE0_ORYSJ
Mixed, incl. Reverse transcriptase/retrotransposon-derived protein, RNase H-like domain, and Integrase zinc-binding domain: A0A0P0VJN6, A0A0P0WGF1, A0A0P0XDW3, A0A0P0XDX2, Q0JAE0_ORYSJ
Reverse transcriptase domain: A0A0N7KKH0, A0A0P0W7K0, A0A0P0WX53, Q2QZT5_ORYSJ, Q2R072_ORYSJ
Mixed, incl. G0 and Early G1, and Peptidyl-threonine modification: A0A0N7KDH5, A0A0N7KF31, A0A0N7KFY1, A0A0N7KKP1, A0A0N7KLC0, A0A0P0UZW0, A0A0P0V047, A0A0P0V4V1, A0A0P0VNN5, A0A0P0WM37, A0A0P0WSX1, A0A0P0WWF9, A0A0P0WXD4, A0A0P0X9H2, A0A0P0XF74, A0A0P0XG12, A0A0P0XGU0, A0A0P0XSM9, A0A0P0XUY7, A0A0P0XYU9, B7EZK4_ORYSJ, B7F0F4_ORYSJ, B9FMV4_ORYSJ, C7IWR5_ORYSJ, C7IZN4_ORYSJ, Q0DEB5_ORYSJ, Q0DHH0_ORYSJ, Q0DHL1_ORYSJ, Q0DP29_ORYSJ, Q0J1U7_ORYSJ, Q0J7A0_ORYSJ, Q0J9V4_ORYSJ, Q0JDB0_ORYSJ, Q2QMG6_ORYSJ, Q2QMG8_ORYSJ, RBR2, NAC45, Q3V826_ORYSJ, DOF5, Q5JMF9_ORYSJ, Q5QL93_ORYSJ, Q5QLC6_ORYSJ, Q655P0_ORYSJ, Q67UU1_ORYSJ, Q67W14_ORYSJ, Q6H7B2_ORYSJ, Q6L4W5_ORYSJ, Q6Z253_ORYSJ, NAC15, Q6ZEZ8_ORYSJ, Q7XTQ2_ORYSJ, Q84VD5_ORYSJ, orf181, orf490, Q9FTY0_ORYSJ, Q9LGB7_ORYSJ
Mixed, incl. G0 and Early G1, and Peptidyl-threonine modification: A0A0N7KDH5, A0A0N7KF31, A0A0N7KFY1, A0A0N7KKP1, A0A0N7KLC0, A0A0P0UZW0, A0A0P0V4V1, A0A0P0VNN5, A0A0P0WM37, A0A0P0WWF9, A0A0P0WXD4, A0A0P0X9H2, A0A0P0XF74, A0A0P0XG12, A0A0P0XGU0, A0A0P0XSM9, A0A0P0XUY7, A0A0P0XYU9, B7EZK4_ORYSJ, B7F0F4_ORYSJ, B9FMV4_ORYSJ, C7IWR5_ORYSJ, C7IZN4_ORYSJ, Q0DEB5_ORYSJ, Q0DHH0_ORYSJ, Q0DP29_ORYSJ, Q0J1U7_ORYSJ, Q0JDB0_ORYSJ, Q2QMG6_ORYSJ, Q2QMG8_ORYSJ, RBR2, NAC45, Q3V826_ORYSJ, DOF5, Q5JMF9_ORYSJ, Q5QL93_ORYSJ, Q5QLC6_ORYSJ, Q67UU1_ORYSJ, Q67W14_ORYSJ, Q6H7B2_ORYSJ, Q6L4W5_ORYSJ, Q6Z253_ORYSJ, NAC15, Q6ZEZ8_ORYSJ, Q7XTQ2_ORYSJ, Q84VD5_ORYSJ, orf181, orf490, Q9FTY0_ORYSJ, Q9LGB7_ORYSJ
Mixed, incl. G0 and Early G1, and Peptidyl-threonine modification: A0A0N7KDH5, A0A0N7KF31, A0A0N7KFY1, A0A0N7KLC0, A0A0P0UZW0, A0A0P0V4V1, A0A0P0VNN5, A0A0P0WM37, A0A0P0WWF9, A0A0P0WXD4, A0A0P0X9H2, A0A0P0XF74, A0A0P0XG12, A0A0P0XGU0, A0A0P0XSM9, A0A0P0XYU9, B7EZK4_ORYSJ, B9FMV4_ORYSJ, C7IZN4_ORYSJ, Q0DEB5_ORYSJ, Q0DHH0_ORYSJ, Q0DP29_ORYSJ, Q0J1U7_ORYSJ, Q0JDB0_ORYSJ, Q2QMG6_ORYSJ, Q2QMG8_ORYSJ, RBR2, NAC45, Q3V826_ORYSJ, DOF5, Q5JMF9_ORYSJ, Q5QL93_ORYSJ, Q5QLC6_ORYSJ, Q67UU1_ORYSJ, Q67W14_ORYSJ, Q6H7B2_ORYSJ, Q6L4W5_ORYSJ, Q6Z253_ORYSJ, NAC15, Q6ZEZ8_ORYSJ, Q7XTQ2_ORYSJ, Q84VD5_ORYSJ, Q9FTY0_ORYSJ, Q9LGB7_ORYSJ
Mixed, incl. G0 and Early G1, and Peptidyl-threonine modification: A0A0N7KDH5, A0A0N7KF31, A0A0N7KFY1, A0A0N7KLC0, A0A0P0UZW0, A0A0P0V4V1, A0A0P0VNN5, A0A0P0WM37, A0A0P0WWF9, A0A0P0WXD4, A0A0P0XF74, A0A0P0XGU0, A0A0P0XYU9, B7EZK4_ORYSJ, B9FMV4_ORYSJ, C7IZN4_ORYSJ, Q0DEB5_ORYSJ, Q0DHH0_ORYSJ, Q0DP29_ORYSJ, Q0J1U7_ORYSJ, Q0JDB0_ORYSJ, Q2QMG6_ORYSJ, Q2QMG8_ORYSJ, RBR2, NAC45, Q3V826_ORYSJ, Q5JMF9_ORYSJ, Q5QL93_ORYSJ, Q5QLC6_ORYSJ, Q67UU1_ORYSJ, Q6H7B2_ORYSJ, Q6L4W5_ORYSJ, Q6Z253_ORYSJ, NAC15, Q6ZEZ8_ORYSJ, Q7XTQ2_ORYSJ, Q84VD5_ORYSJ, Q9FTY0_ORYSJ, Q9LGB7_ORYSJ
G0 and Early G1, and Peptidyl-threonine modification: A0A0N7KF31, A0A0N7KFY1, A0A0N7KLC0, A0A0P0UZW0, A0A0P0V4V1, A0A0P0VNN5, A0A0P0WM37, A0A0P0WWF9, A0A0P0WXD4, A0A0P0XF74, A0A0P0XGU0, A0A0P0XYU9, B7EZK4_ORYSJ, B9FMV4_ORYSJ, C7IZN4_ORYSJ, Q0JDB0_ORYSJ, Q2QMG6_ORYSJ, Q2QMG8_ORYSJ, RBR2, NAC45, Q5JMF9_ORYSJ, Q5QL93_ORYSJ, Q5QLC6_ORYSJ, Q6L4W5_ORYSJ, Q6Z253_ORYSJ, NAC15, Q6ZEZ8_ORYSJ, Q7XTQ2_ORYSJ, Q84VD5_ORYSJ, Q9FTY0_ORYSJ, Q9LGB7_ORYSJ
G0 and Early G1, and Peptidyl-threonine modification: A0A0N7KF31, A0A0N7KFY1, A0A0N7KLC0, A0A0P0UZW0, A0A0P0V4V1, A0A0P0VNN5, A0A0P0WM37, A0A0P0WWF9, A0A0P0WXD4, A0A0P0XF74, B7EZK4_ORYSJ, C7IZN4_ORYSJ, Q0JDB0_ORYSJ, Q2QMG6_ORYSJ, Q2QMG8_ORYSJ, RBR2, NAC45, Q5JMF9_ORYSJ, Q5QL93_ORYSJ, Q5QLC6_ORYSJ, Q6L4W5_ORYSJ, Q6Z253_ORYSJ, Q6ZEZ8_ORYSJ, Q7XTQ2_ORYSJ, Q84VD5_ORYSJ, Q9LGB7_ORYSJ
CRC domain, and E2F-DP heterodimerization region: A0A0N7KF31, A0A0N7KFY1, A0A0N7KLC0, A0A0P0UZW0, A0A0P0WM37, A0A0P0WWF9, A0A0P0XF74, B7EZK4_ORYSJ, Q0JDB0_ORYSJ, Q2QMG6_ORYSJ, Q2QMG8_ORYSJ, RBR2, Q5JMF9_ORYSJ, Q5QL93_ORYSJ, Q5QLC6_ORYSJ, Q6L4W5_ORYSJ, Q6Z253_ORYSJ, Q6ZEZ8_ORYSJ, Q7XTQ2_ORYSJ, Q84VD5_ORYSJ, Q9LGB7_ORYSJ
G0 and Early G1, and E2F transcription factor CC-MB domain: A0A0N7KF31, A0A0P0UZW0, A0A0P0WM37, A0A0P0WWF9, A0A0P0XF74, B7EZK4_ORYSJ, Q0JDB0_ORYSJ, Q2QMG6_ORYSJ, Q2QMG8_ORYSJ, RBR2, Q5QL93_ORYSJ, Q6L4W5_ORYSJ, Q6Z253_ORYSJ, Q7XTQ2_ORYSJ, Q84VD5_ORYSJ
G0 and Early G1, and E2F transcription factor CC-MB domain: A0A0N7KF31, A0A0P0UZW0, A0A0P0WM37, A0A0P0XF74, Q0JDB0_ORYSJ, Q2QMG6_ORYSJ, Q2QMG8_ORYSJ, RBR2, Q5QL93_ORYSJ, Q84VD5_ORYSJ
Mixed, incl. Retinoblastoma protein family, and E2F transcription factor CC-MB domain: A0A0P0UZW0, A0A0P0WM37, Q0JDB0_ORYSJ, Q2QMG8_ORYSJ, RBR2
Mixed, incl. WD repeat-containing protein DCAF7-like, and GEX1/Brambleberry: Q0DEB5_ORYSJ, Q0DHH0_ORYSJ, Q0DP29_ORYSJ, Q3V826_ORYSJ, Q67UU1_ORYSJ, Q6H7B2_ORYSJ
Mixed, incl. GAG-pre-integrase domain, and Reverse transcriptase, RNA-dependent DNA polymerase: A0A0N7KKP1, A0A0P0XUY7, B7F0F4_ORYSJ, C7IWR5_ORYSJ, orf181, orf490
Mixed, incl. Positive regulation of auxin mediated signaling pathway, and MYB-like transcription factor EOBI/EOBII-like, plant: A0A0N7KPX1, A0A0P0UZP4, A0A0P0V5Q1, A0A0P0VV85, A0A0P0W0B3, A0A0P0WYS8, A0A0P0X4C9, A0A0P0X5E5, Q0D3F9_ORYSJ, Q0DH57_ORYSJ, Q10KS8_ORYSJ, Q2RB26_ORYSJ, Q652S8_ORYSJ, Q653P2_ORYSJ, Q6AU56_ORYSJ, Q6Z2J9_ORYSJ, Q6Z5L1_ORYSJ, Q75LP7_ORYSJ, Q8LLP3_ORYSJ
Mixed, incl. Positive regulation of auxin mediated signaling pathway, and MYB-like transcription factor EOBI/EOBII-like, plant: A0A0N7KPX1, A0A0P0UZP4, A0A0P0V5Q1, A0A0P0VV85, A0A0P0X4C9, A0A0P0X5E5, Q0D3F9_ORYSJ, Q0DH57_ORYSJ, Q10KS8_ORYSJ, Q2RB26_ORYSJ, Q6AU56_ORYSJ, Q6Z5L1_ORYSJ
